Glycerophospholipid metabolism in Virgibacillus indicus

Class: Membrane lipid metabolism. Proteins placed by automatic annotation (unreviewed entries).

Member: glycerol-3-phosphate dehydrogenase [NAD(P)(+)] (EC 1.1.1.94); glycerol-3-phosphate dehydrogenase (NAD(+)) (EC 1.1.1.8). Genes: gpsA (CIL03_02880, A0A265NE57)
  sn-glycerol 3-phosphate + NAD(+) = dihydroxyacetone phosphate + NADH + H(+) [RHEA:11092]
  sn-glycerol 3-phosphate + NADP(+) = dihydroxyacetone phosphate + NADPH + H(+) [RHEA:11096]
Member: heptaprenylglyceryl phosphate synthase (EC 2.5.1.n9). Genes: pcrB (CIL03_15045, A0A265N6R5)
  sn-glycerol 1-phosphate + all-trans-heptaprenyl diphosphate = 3-heptaprenyl-sn-glycero-1-phosphate + diphosphate [RHEA:33495]
